Pathway: Carotenoid biosynthesis - Myxococcus fulvus
KEGG pathway mfb00906
Organism: Myxococcus fulvus (Prokaryotes > Bacteria > Myxococcota > Myxococcus)
Projected from a reference pathway through KEGG orthologs, so not all of it need apply to this organism.
Class: Metabolism > Metabolism of terpenoids and polyketides

Lycopene biosynthesis, geranylgeranyl-PP => lycopene (module M00097, complete in this genome)
Step 1: Geranylgeranyl diphosphate => Prephytoene diphosphate. 2 Geranylgeranyl diphosphate <=> Diphosphate + Prephytoene diphosphate (R02065, EC 2.5.1.32). Catalysed by 15-cis-phytoene synthase: MFUL124B02_05130.
Step 2: Prephytoene diphosphate => 15-cis-Phytoene. Prephytoene diphosphate <=> Diphosphate + 15-cis-Phytoene (R04218, EC 2.5.1.32). Catalysed by 15-cis-phytoene synthase: MFUL124B02_05130.
Step 3: 15-cis-Phytoene => 15,9'-dicis-Phytofluene. Reaction R09653. No gene is listed for this step.
Step 4: 15,9'-dicis-Phytofluene => 9,15,9'-tricis-zeta-Carotene. Reaction R09654. No gene is listed for this step.
Step 5: 9,15,9'-tricis-zeta-Carotene => 9,9'-dicis-zeta-Carotene. Reaction R09655. No gene is listed for this step.
Step 6: 9,9'-dicis-zeta-Carotene => 7,9,9'-tricis-Neurosporene. Reaction R09656. No gene is listed for this step.
Step 7: 7,9,9'-tricis-Neurosporene => 7,9,7',9'-tetracis-Lycopene. Reaction R09658. No gene is listed for this step.
Step 8: 7,9,7',9'-tetracis-Lycopene => Lycopene. Reaction R07512. No gene is listed for this step.
Step 9: From the product of step 2: 15-cis-Phytoene => all-trans-Phytofluene. 15-cis-Phytoene + Acceptor <=> all-trans-Phytofluene + Reduced acceptor (R09692, EC 1.3.99.28, 1.3.99.29, 1.3.99.31). Catalysed by phytoene desaturase: MFUL124B02_20820, MFUL124B02_40030, MFUL124B02_05125.
Step 10: all-trans-Phytofluene => all-trans-zeta-Carotene. all-trans-Phytofluene + Acceptor <=> all-trans-zeta-Carotene + Reduced acceptor (R04787, EC 1.3.99.28, 1.3.99.29, 1.3.99.31). Catalysed by phytoene desaturase: MFUL124B02_20820, MFUL124B02_40030, MFUL124B02_05125.
Step 11: all-trans-zeta-Carotene => all-trans-Neurosporene. all-trans-zeta-Carotene + Reduced acceptor + Oxygen <=> all-trans-Neurosporene + 2 H2O + Acceptor (R04798, EC 1.3.99.26, 1.3.99.28, 1.3.99.31). Catalysed by phytoene desaturase: MFUL124B02_20820, MFUL124B02_40030, MFUL124B02_05125.
Step 12: all-trans-Neurosporene => Lycopene. all-trans-Neurosporene + Reduced acceptor + Oxygen <=> Lycopene + Acceptor + 2 H2O (R04800, EC 1.3.99.26, 1.3.99.31). Catalysed by phytoene desaturase: MFUL124B02_20820, MFUL124B02_40030, MFUL124B02_05125.

Zeaxanthin biosynthesis, lycopene => beta-carotene => zeaxanthin (module M01045, partly present)
Step 1: Lycopene <=> gamma-Carotene (R05341, EC 5.5.1.19). Catalysed by lycopene beta-cyclase: MFUL124B02_05155.
Step 2: gamma-Carotene <=> beta-Carotene (R03824, EC 5.5.1.19). Catalysed by lycopene beta-cyclase: MFUL124B02_05155.
Step 3: beta-Carotene => beta-Cryptoxanthin. Reaction R07558. No gene is listed for this step.
Step 4: beta-Cryptoxanthin => Zeaxanthin. Reaction R07559. No gene is listed for this step.

Further reactions
* Lycopene => 1-Hydroxy-1,2-dihydrolycopene. Lycopene + H2O <=> 1-Hydroxy-1,2-dihydrolycopene (R07519, EC 4.2.1.131). Catalysed by carotenoid 1,2-hydratase: MFUL124B02_05140.
* Anhydrorhodovibrin => Rhodovibrin. Anhydrorhodovibrin + H2O <=> Rhodovibrin (R07522, EC 4.2.1.131). Catalysed by carotenoid 1,2-hydratase: MFUL124B02_05140.
* trans,trans-Farnesyl diphosphate => Presqualene diphosphate. 2 trans,trans-Farnesyl diphosphate <=> Diphosphate + Presqualene diphosphate (R00702, EC 2.5.1.96). Catalysed by 4,4'-diapophytoene synthase: MFUL124B02_14115.
* Presqualene diphosphate => 4,4'-Diapophytoene. Presqualene diphosphate <=> 4,4'-Diapophytoene + Diphosphate (R09793, EC 2.5.1.96). Catalysed by 4,4'-diapophytoene synthase: MFUL124B02_14115.
* gamma-Carotene => 1'-Hydroxy-gamma-carotene. gamma-Carotene + H2O <=> 1'-Hydroxy-gamma-carotene (R07516, EC 4.2.1.131). Catalysed by carotenoid 1,2-hydratase: MFUL124B02_05140.
* beta-Carotene => Echinenone. beta-Carotene + 2 Reduced acceptor + 2 Oxygen <=> Echinenone + 2 Acceptor + 3 H2O (R05345, EC 1.14.99.63). Catalysed by beta-carotene/zeaxanthin 4-ketolase: MFUL124B02_35020.
* Echinenone => Canthaxanthin. Echinenone + 2 Reduced acceptor + 2 Oxygen <=> Canthaxanthin + 2 Acceptor + 3 H2O (R07563, EC 1.14.99.63). Catalysed by beta-carotene/zeaxanthin 4-ketolase: MFUL124B02_35020.
* Prephytoene diphosphate => 15-cis-Phytoene. Prephytoene diphosphate <=> all-trans-Phytoene + Diphosphate (R07270, EC 2.5.1.32). Catalysed by 15-cis-phytoene synthase: MFUL124B02_05130.
* all-trans-Neurosporene => Chloroxanthin. all-trans-Neurosporene + H2O <=> Chloroxanthin (R07532, EC 4.2.1.131). Catalysed by carotenoid 1,2-hydratase: MFUL124B02_05140.
* Spheroidene => Hydroxyspheroidene. Spheroidene + H2O <=> Hydroxyspheroidene (R07536, EC 4.2.1.131). Catalysed by carotenoid 1,2-hydratase: MFUL124B02_05140.
* Spheroidenone => Hydroxyspheroidenone. Spheroidenone + H2O <=> Hydroxyspheroidenone (R07539, EC 4.2.1.131). Catalysed by carotenoid 1,2-hydratase: MFUL124B02_05140.
* 3,4-Dihydroanhydrorhodovibrin => 3',4'-Dihydrorhodovibrin. 3,4-Dihydroanhydrorhodovibrin + H2O <=> 3',4'-Dihydrorhodovibrin (R07528, EC 4.2.1.131). Catalysed by carotenoid 1,2-hydratase: MFUL124B02_05140.
* Chlorobactene => Hydroxychlorobactene. Chlorobactene + H2O <=> Hydroxychlorobactene (R07543, EC 4.2.1.131). Catalysed by carotenoid 1,2-hydratase: MFUL124B02_05140.
* (3R,2'S)-Myxol 2'-alpha-L-fucoside => (3S,2'S)-4-Ketomyxol 2'-alpha-L-fucoside. (3R,2'S)-Myxol 2'-alpha-L-fucoside + 2 Reduced acceptor + 2 Oxygen <=> (3S,2'S)-4-Ketomyxol 2'-alpha-L-fucoside + 2 Acceptor + 3 H2O (R07557, EC 1.14.99.64). Catalysed by beta-carotene/zeaxanthin 4-ketolase: MFUL124B02_35020.
* 3'-Hydroxyechinenone => Phoenicoxanthin. 3'-Hydroxyechinenone + 2 Reduced acceptor + 2 Oxygen <=> Phoenicoxanthin + 2 Acceptor + 3 H2O (R07566, EC 1.14.99.64). Catalysed by beta-carotene/zeaxanthin 4-ketolase: MFUL124B02_35020.
* Adonixanthin => Astaxanthin. Adonixanthin + 2 Reduced acceptor + 2 Oxygen <=> Astaxanthin + 2 Acceptor + 3 H2O (R07573, EC 1.14.99.64). Catalysed by beta-carotene/zeaxanthin 4-ketolase: MFUL124B02_35020.
* 3-Hydroxyechinenone => Phoenicoxanthin. 3-Hydroxyechinenone + 2 Reduced acceptor + 2 Oxygen <=> Phoenicoxanthin + 2 Acceptor + 3 H2O (R07567, EC 1.14.99.63). Catalysed by beta-carotene/zeaxanthin 4-ketolase: MFUL124B02_35020.
* Zeaxanthin => Adonixanthin. Zeaxanthin + 2 Reduced acceptor + 2 Oxygen <=> Adonixanthin + 2 Acceptor + 3 H2O (R07571, EC 1.14.99.64). Catalysed by beta-carotene/zeaxanthin 4-ketolase: MFUL124B02_35020.
* Zeaxanthin => Zeaxanthin diglucoside. Zeaxanthin + 2 UDP-glucose <=> Zeaxanthin diglucoside + 2 UDP (R07574, EC 2.4.1.276). Catalysed by zeaxanthin glucosyltransferase: MFUL124B02_01745.
* beta-Cryptoxanthin => 3'-Hydroxyechinenone. beta-Cryptoxanthin + 2 Reduced acceptor + 2 Oxygen <=> 3'-Hydroxyechinenone + 2 Acceptor + 3 H2O (R07564, EC 1.14.99.63). Catalysed by beta-carotene/zeaxanthin 4-ketolase: MFUL124B02_35020.
* beta-Cryptoxanthin => 3-Hydroxyechinenone. beta-Cryptoxanthin + 2 Reduced acceptor + 2 Oxygen <=> 3-Hydroxyechinenone + 2 Acceptor + 3 H2O (R07565, EC 1.14.99.64). Catalysed by beta-carotene/zeaxanthin 4-ketolase: MFUL124B02_35020.

Modules complete in this genome
* Lycopene biosynthesis, geranylgeranyl-PP => lycopene (M00097)
